Organism: Cordyceps javanica. Proteins placed by automatic annotation (unreviewed entries).

Sub-pathway: succinate from succinyl-CoA (ligase route)
Step 1 of 1: succinate--CoA ligase (ADP-forming) (EC 6.2.1.5). Genes: IF1G_05377 (A0A545V1E7), IF1G_09660 (A0A545VPH5)
  succinate + ATP + CoA = succinyl-CoA + ADP + phosphate [RHEA:17661]

Sub-pathway: fumarate from succinate (eukaryal route)
Step 1 of 1: succinate dehydrogenase (EC 1.3.5.1). Genes: IF1G_01856 (A0A545W9L7), IF1G_00188 (A0A545WBU5)
  a quinone + succinate = fumarate + a quinol [RHEA:40523]

Not placed at a step:
Other members. Genes: IF1G_08820 (A0A545VS10)

Pathway: tricarboxylic acid cycle (carbohydrate metabolism) in Cordyceps javanica.
